Glycogen metabolism in Xenopus laevis

Class: Glycan biosynthesis. Proteins placed by automatic annotation (unreviewed entries).

Other members. Genes: phka2.S (A0A1L8H678), phka1.L (A0A8J0TGB1), phkb.S (A0A8J0V732), LOC108698269 (A0A8J1LG09), LOC108708020 (A0A8J1M9L2), LOC108709337 (A0A8J1MDE4), phkb.L (A0A8J1MWK2)
